Organism: Homo sapiens

Predicted complexes listed under this subunit:
AQP9, [this subunit], SHPK [hu.MAP3]
DENND5A, RAB6C, [this subunit] [hu.MAP2]
AQP9, RAB6C, [this subunit], SHPK [hu.MAP3]
AQP9, RAB41, TMPRSS11A, RAB6C, [this subunit], SHPK [hu.MAP3]

Subunit: RAB6B